A KEGG organism pathway
Organism: Cupriavidus nantongensis (Prokaryotes > Bacteria > Betaproteobacteria > Cupriavidus)
The steps and any description are KEGG's general ones. This genome's genes are matched to them by orthology.

## Genes
  A2G96_27395: arginase [K01476; EC 3.5.3.1]
  A2G96_20830: ubiquinol-cytochrome c reductase iron-sulfur subunit [K00411; EC 7.1.1.8]
  A2G96_11780: ubiquinol-cytochrome c reductase iron-sulfur subunit [K00411; EC 7.1.1.8]

Name of this pathway: Efferocytosis - Cupriavidus nantongensis
KEGG pathway cnan04148
Class: Cellular Processes > Transport and catabolism
